Pathway: Apoptosis - fly - Hetaerina americana (American ruby spot damselfly)
KEGG pathway hamr04214
Organism: Hetaerina americana (American ruby spot damselfly) (Eukaryotes > Animals > Insects > other Insecta)
Genes are placed on KEGG's reference pathway by orthology. The organism may not use every step.
Class: Cellular Processes > Cell growth and death

Apoptosis, or programmed cell death, is a critical factor in homeostasis in all multicellular organisms, playing a crucial role in removing excess unwanted cells without stimulation of an immune response. Caspases are the central components of the apoptotic response. In Drosophila, Dark promotes activation of the initiator caspase Dronc. Drosophila inhibitor of apoptosis protein 1 (DIAP1) inhibits Dronc and the effector caspases Drice and Dcp-1. RHG family proteins such as Rpr, Hid, Grim, Sickle, and Jafrac-2 promote cell death, in part by disrupting DIAP1's ability to inhibit caspase activity. Proapoptotic proteins such as caspases and RHG proteins are regulated through multiple pathways. The Drosophila steroid hormone ecdysone mediates cell death by controling the up-regulation of a number of proapoptotic genes. Cytotoxic stress such as DNA damage can activate P53, which in turn induces the expression of RHG genes. Eiger can initiate cell death through an IAP-sensitive cell death pathway via JNK signaling. Hid, a member of the RHG family, is negatively regulated by the epidermal growth factor (EGF) receptor-dependent survival signaling and positively regulated by the tumor suppressors Hippo, Salvador, and Warts.

Interactions and regulation (reference wiring, genes placed by orthology)
EcR induces expression of Dronc, 139698383 [ELF1_2_4] and 139698453 [BR-C].
139698453 [BR-C] induces expression of Dronc and 139689281 [CASP7] group (139689281 [CASP7], 139692478 [CASP7], 139693261 [CASP7], 139695472 [CASP7], 139700980 [CASP7]).
139698383 [ELF1_2_4] induces expression of 139689281 [CASP7] group.
139698841 [BUFFY] inhibits Drp1.
PEK activates 139697434 [ATF4].
Dronc activates 139689281 [CASP7] group.
139689281 [CASP7] group inhibits bic, 139694543 [LMNB], eIF5 and Parp1.
Dredd activates 139689281 [CASP7] group.
Egfr/139693716 [EGFR] activates Ras85D.
Ras85D activates Raf.
Raf activates rl.
Traf4 activates Ask1.
Ask1 indirectly activates bsk.
bsk activates Jra and kay by phosphorylation.
139693336 [TRAF6]/139697707 [TRAF6] activates 139699786 [MAP3K7].
139699786 [MAP3K7] activates 139689688 [MAP2K7] by phosphorylation.
139689688 [MAP2K7] activates bsk by phosphorylation.

Genes
EcR (139692542): (RefSeq) ecdysone receptor isoform X1 [K14034]
Dronc (139686127): (RefSeq) caspase Dronc [K20009; EC 3.4.22.-]
139698383: ecdysone-induced protein 74EF-like [K09428]
139698453: protein abrupt-like isoform X1 [K02174]
139689281: caspase-1-like [K04397; EC 3.4.22.60]
139692478: caspase-1-like [K04397; EC 3.4.22.60]
139693261: caspase-3-like [K04397; EC 3.4.22.60]
139695472: caspase-1-like [K04397; EC 3.4.22.60]
139700980: caspase-1-like isoform X1 [K04397; EC 3.4.22.60]
139698841: bcl-2-related ovarian killer protein-like [K20017]
Drp1 (139686057): (RefSeq) dynamin-1-like protein [K17065; EC 3.6.5.5]
Marf (139691760): (RefSeq) transmembrane GTPase Marf isoform X1 [K06030; EC 3.6.5.-]
139685863: cytochrome c [K08738]
139687883: cytochrome c-like [K08738]
139687812: translocator protein-like [K05770]
139688244: translocator protein-like [K05770]
AIF (139691575): (RefSeq) apoptosis-inducing factor 1, mitochondrial [K04727; EC 1.-.-.-]
Miro (139696261): (RefSeq) mitochondrial Rho GTPase isoform X1 [K07870; EC 3.6.5.-]
Bruce (139699068): (RefSeq) dual E2 ubiquitin-conjugating enzyme/E3 ubiquitin-protein ligase BIRC6 [K10586; EC 2.3.2.23]
Prx4 (139686838): (RefSeq) peroxiredoxin-4 [K03386; EC 1.11.1.24]
PEK (139693745): (RefSeq) eukaryotic translation initiation factor 2-alpha kinase isoform X1 [K08860; EC 2.7.11.1]
139697434: cyclic AMP-dependent transcription factor ATF-2-like isoform X1 [K04374]
HtrA2 (139688230): (RefSeq) serine protease HTRA2, mitochondrial [K08669; EC 3.4.21.108]
Dredd (139693311): (RefSeq) caspase-8 [K04398; EC 3.4.22.61]
bic (139688243): (RefSeq) transcription factor BTF3 homolog 4 [K01527]
eIF5 (139688278): (RefSeq) eukaryotic translation initiation factor 5 [K03262]
139694543: lamin Dm0-like [K07611]
Parp1 (139687986): (RefSeq) poly [ADP-ribose] polymerase [K24070; EC 2.4.2.30]
139693716: epidermal growth factor receptor-like [K04361; EC 2.7.10.1]
Egfr (139697523): (RefSeq) epidermal growth factor receptor [K04361; EC 2.7.10.1]
Ras85D (139699623): (RefSeq) ras-like protein [K07827]
Raf (139698326): (RefSeq) raf homolog serine/threonine-protein kinase Raf isoform X1 [K04365; EC 2.7.11.1]
rl (139692639): (RefSeq) mitogen-activated protein kinase 1 [K04371; EC 2.7.11.24]
hpo (139688421): (RefSeq) serine/threonine-protein kinase 3 [K04412]
sav (139698683): (RefSeq) scaffold protein salvador [K16686]
wts (139685803): (RefSeq) serine/threonine-protein kinase Warts [K08791; EC 2.7.11.1]
Traf4 (139692283): (RefSeq) TNF receptor-associated factor 4 [K09848]
Ask1 (139694661): (RefSeq) mitogen-activated protein kinase kinase kinase 15 isoform X1 [K04426; EC 2.7.11.25]
egr (139687849): (RefSeq) protein eiger [K16678]
139693336: TNF receptor-associated factor 6-like isoform X1 [K03175; EC 2.3.2.27]
139697707: TNF receptor-associated factor 6-like isoform X1 [K03175; EC 2.3.2.27]
139699786: mitogen-activated protein kinase kinase kinase 7-like isoform X1 [K04427; EC 2.7.11.25]
139689688: uncharacterized protein isoform X1 [K04431; EC 2.7.12.2]
bsk (139685765): (RefSeq) stress-activated protein kinase JNK isoform X1 [K04440; EC 2.7.11.24]
Jra (139699640): (RefSeq) transcription factor Jun [K04448]
kay (139693362): (RefSeq) transcription factor kayak isoform X1 [K09031]
139685621: serine-protein kinase ATM-like [K04728; EC 2.7.11.1]
mei-41 (139698334): (RefSeq) serine/threonine-protein kinase ATR [K06640; EC 2.7.11.1]
139697517
